Organism: Neobacillus notoginsengisoli. Proteins placed by automatic annotation (unreviewed entries).

Sub-pathway: UMP from uridine
Step 1 of 1: uridine/cytidine kinase (EC 2.7.1.48). Genes: udk (D1B31_10285, A0A417YTS5)
  uridine + ATP = UMP + ADP + H(+) [RHEA:16825]
  cytidine + ATP = CMP + ADP + H(+) [RHEA:24674]

Sub-pathway: uracil from uridine (phosphorylase route)
Step 1 of 1: uridine phosphorylase (EC 2.4.2.3); pyrimidine-nucleoside phosphorylase (EC 2.4.2.2). Genes: udp (D1B31_20965, A0A417YIT9)
  uridine + phosphate = alpha-D-ribose 1-phosphate + uracil [RHEA:24388]

Sub-pathway: UMP from uracil
Step 1 of 1: uracil phosphoribosyltransferase (EC 2.4.2.9). Genes: upp (D1B31_15550, A0A417YR18)
  UMP + diphosphate = 5-phospho-alpha-D-ribose 1-diphosphate + uracil [RHEA:13017]

Pathway: UMP biosynthesis via salvage pathway (pyrimidine metabolism) in Neobacillus notoginsengisoli.
